Chlorocyclohexane and chlorobenzene degradation - Vreelandella neptunia ATCC BAA-805
KEGG pathway hnp00361
Organism: Vreelandella neptunia ATCC BAA-805 (Prokaryotes > Bacteria > other Gammaproteobacteria > Vreelandella)
Projected from a reference pathway through KEGG orthologs, so not all of it need apply to this organism.
Class: Metabolism > Xenobiotics biodegradation and metabolism

## Reactions
2-Chloromaleylacetate => 2-Maleylacetate. 2-Chloromaleylacetate + NADH <=> 2-Maleylacetate + NAD+ + Cl- (R05355, EC 1.3.1.32). Catalysed by maleylacetate reductase: SR894_10050.
Benzene-1,2,4-triol => 2-Maleylacetate. Benzene-1,2,4-triol + Oxygen <=> 2-Maleylacetate (R03891, EC 1.13.11.37). Catalysed by hydroxyquinol 1,2-dioxygenase: SR894_10065.
2,5-Dichloro-4-oxohex-2-enedioate => 2-Chloro-3-oxoadipate. 2,5-Dichloro-4-oxohex-2-enedioate + 2 NADH + 2 H+ <=> 2-Chloro-3-oxoadipate + Hydrochloric acid + 2 NAD+ (R06848, EC 1.3.1.32). Catalysed by maleylacetate reductase: SR894_10050.
Chloroacetic acid => Glycolate. Chloroacetic acid + H2O <=> Glycolate + Hydrochloric acid (R05287, EC 3.8.1.2, 3.8.1.3). Catalysed by 2-haloacid dehalogenase: SR894_13615, SR894_15315; haloacetate dehalogenase: SR894_15445.
4-Chlorocatechol => 3-Chloro-cis,cis-muconate. 4-Chlorocatechol + Oxygen <=> 3-Chloro-cis,cis-muconate (R04258, EC 1.13.11.1). Catalysed by catechol 1,2-dioxygenase: catA (SR894_21520), catA (SR894_21550).
3-Chloro-cis,cis-muconate => Protoanemonin. 3-Chloro-cis,cis-muconate <=> Protoanemonin + Hydrochloric acid + CO2 (R05390, EC 5.5.1.1). Catalysed by muconate cycloisomerase: SR894_21560.
Tetrachlorocatechol => Tetrachloro-cis,cis-muconate. Tetrachlorocatechol + Oxygen <=> Tetrachloro-cis,cis-muconate (R09134, EC 1.13.11.1). Catalysed by catechol 1,2-dioxygenase: catA.
2,3,5-Trichloromaleylacetate => 2,4-Dichloro-3-oxoadipate. 2,3,5-Trichloromaleylacetate + 2 NADH + 2 H+ <=> 2,4-Dichloro-3-oxoadipate + 2 NAD+ + Hydrochloric acid (R09137, EC 1.3.1.32). Catalysed by maleylacetate reductase: SR894_10050.
2,3,5-Trichloromaleylacetate => 2,4-Dichloro-3-oxoadipate. 2,3,5-Trichloromaleylacetate + 2 NADPH + 2 H+ <=> 2,4-Dichloro-3-oxoadipate + 2 NADP+ + Hydrochloric acid (R09138, EC 1.3.1.32). Catalysed by maleylacetate reductase: SR894_10050.
